MapMan bin: Vesicle trafficking > post-Golgi trafficking > clathrin coated vesicle (CCV) machinery
Species: Salvia bowleyana
Database: MapMan bin assignment (PLAZA 5.0)
Identifier: 22.3.1
Parent bin: Vesicle trafficking > post-Golgi trafficking
Child terms with annotated genes: Vesicle trafficking > post-Golgi trafficking > clathrin coated vesicle (CCV) machinery > clathrin triskelion structure (8); Vesicle trafficking > post-Golgi trafficking > clathrin coated vesicle (CCV) machinery > AP-1 trans-Golgi network cargo adaptor complex (8); Vesicle trafficking > post-Golgi trafficking > clathrin coated vesicle (CCV) machinery > AP-2 cargo adaptor complex (4); Vesicle trafficking > post-Golgi trafficking > clathrin coated vesicle (CCV) machinery > AP-3 cargo adaptor complex (3); Vesicle trafficking > post-Golgi trafficking > clathrin coated vesicle (CCV) machinery > AP-4 vacuole cargo adaptor complex (3); Vesicle trafficking > post-Golgi trafficking > clathrin coated vesicle (CCV) machinery > AP-5 cargo adaptor complex (1); Vesicle trafficking > post-Golgi trafficking > clathrin coated vesicle (CCV) machinery > TPLATE cargo co-adaptor complex (12); Vesicle trafficking > post-Golgi trafficking > clathrin coated vesicle (CCV) machinery > CCV accessory factor activities (17); Vesicle trafficking > post-Golgi trafficking > clathrin coated vesicle (CCV) machinery > CCV plasma membrane detachment (3)

Vesicle trafficking > post-Golgi trafficking > clathrin coated vesicle (CCV) machinery > clathrin triskelion structure (8):
SalBow1G6650, SalBow5G0043, SalBow5G0106, SalBow5G0808, SalBow5G2579, SalBow6G7104, SalBow7G4377, SalBow8G2424

Vesicle trafficking > post-Golgi trafficking > clathrin coated vesicle (CCV) machinery > AP-1 trans-Golgi network cargo adaptor complex (8):
SalBow1G0547, SalBow2G0004, SalBow2G3165, SalBow5G0556, SalBow5G2516, SalBow6G0558, SalBow8G4110, SalBow8G4564

Vesicle trafficking > post-Golgi trafficking > clathrin coated vesicle (CCV) machinery > AP-2 cargo adaptor complex (4):
- SalBow1G0547
- SalBow3G0676
- SalBow6G6633
- SalBow8G4123

Vesicle trafficking > post-Golgi trafficking > clathrin coated vesicle (CCV) machinery > AP-3 cargo adaptor complex (3):
SalBow3G0200 SalBow3G1791 SalBow7G4672

Vesicle trafficking > post-Golgi trafficking > clathrin coated vesicle (CCV) machinery > AP-4 vacuole cargo adaptor complex (3):
- SalBow1G3543
- SalBow3G1949
- SalBow4G0955

Vesicle trafficking > post-Golgi trafficking > clathrin coated vesicle (CCV) machinery > AP-5 cargo adaptor complex (1):
SalBow2G3529

Vesicle trafficking > post-Golgi trafficking > clathrin coated vesicle (CCV) machinery > TPLATE cargo co-adaptor complex (12):
SalBow5G2384, SalBow5G2520, SalBow1G7136, SalBow4G1329, SalBow4G3352, SalBow4G0229, SalBow1G5715, SalBow5G1010, SalBow1G1726, SalBow3G1656, SalBow6G0691, SalBow6G6988

Vesicle trafficking > post-Golgi trafficking > clathrin coated vesicle (CCV) machinery > CCV accessory factor activities (17):
- SalBow1G1048
- SalBow1G1733
- SalBow1G2060
- SalBow1G5856
- SalBow2G0699
- SalBow2G1758
- SalBow2G2765
- SalBow6G2307
- SalBow6G3166
- SalBow7G2067
- SalBow7G2185
- SalBow7G2988
- SalBow7G4302
- SalBow7G4484
- SalBow8G1363
- SalBow8G3181
- SalBow8G3663

Vesicle trafficking > post-Golgi trafficking > clathrin coated vesicle (CCV) machinery > CCV plasma membrane detachment (3):
- SalBow6G4750
- SalBow7G4622
- SalBow6G4472
